Spermidine biosynthesis in Neptuniibacter caesariensis

Class: Amine and polyamine biosynthesis. Proteins placed by automatic annotation (unreviewed entries).

Sub-pathway: spermidine from putrescine
Step 1 of 1: spermidine synthase (EC 2.5.1.16). Genes: speE (MED92_04082, A0A7U8C7X2)
  S-adenosyl 3-(methylsulfanyl)propylamine + putrescine = S-methyl-5'-thioadenosine + spermidine + H(+) [RHEA:12721]
